A KEGG organism pathway
Organism: Pseudarthrobacter sulfonivorans (Prokaryotes > Bacteria > Actinomycetota > Pseudarthrobacter)
Derived from the reference map by orthology, which does not show that the pathway is active here.

## Reaction sequence 1
1) beta-D-Glucose 6-phosphate => D-Glucono-1,5-lactone 6-phosphate. beta-D-Glucose 6-phosphate + NADP+ <=> D-Glucono-1,5-lactone 6-phosphate + NADPH + H+ (R02736, EC 1.1.1.363, 1.1.1.49). Catalysed by glucose-6-phosphate 1-dehydrogenase: AU252_19360, AU252_12875, AU252_21975. Alternatively: beta-D-Glucose 6-phosphate + NAD+ <=> D-Glucono-1,5-lactone 6-phosphate + NADH + H+ (R10907, EC 1.1.1.363). Catalysed by glucose-6-phosphate 1-dehydrogenase: AU252_19360, AU252_12875, AU252_21975.
2) D-Glucono-1,5-lactone 6-phosphate => 6-Phospho-D-gluconate. D-Glucono-1,5-lactone 6-phosphate + H2O <=> 6-Phospho-D-gluconate (R02035, EC 3.1.1.31). Catalysed by 6-phosphogluconolactonase: AU252_21985.
3) 6-Phospho-D-gluconate => D-Ribulose 5-phosphate. 6-Phospho-D-gluconate + NADP+ <=> D-Ribulose 5-phosphate + CO2 + NADPH + H+ (R01528, EC 1.1.1.44). Catalysed by 6-phosphogluconate dehydrogenase: AU252_19550, AU252_10320. Alternatively: 6-Phospho-D-gluconate + NAD+ <=> D-Ribulose 5-phosphate + CO2 + NADH + H+ (R10221, EC 1.1.1.343). Catalysed by 6-phosphogluconate dehydrogenase: AU252_19550, AU252_10320.
4) D-Ribulose 5-phosphate <=> D-Xylulose 5-phosphate (R01529, EC 5.1.3.1). Catalysed by ribulose-phosphate 3-epimerase: AU252_02005, AU252_12920.
5) From the product of step 3: D-Ribulose 5-phosphate <=> D-Ribose 5-phosphate. D-Ribose 5-phosphate <=> D-Ribulose 5-phosphate (R01056, EC 5.3.1.6). Catalysed by ribose 5-phosphate isomerase B: AU252_12925, AU252_19925, AU252_20965.
6) D-Ribose 5-phosphate + D-Xylulose 5-phosphate <=> Sedoheptulose 7-phosphate + D-Glyceraldehyde 3-phosphate. Sedoheptulose 7-phosphate + D-Glyceraldehyde 3-phosphate <=> D-Ribose 5-phosphate + D-Xylulose 5-phosphate (R01641, EC 2.2.1.1). Catalysed by transketolase: AU252_12910, AU252_21960.
7) Sedoheptulose 7-phosphate + D-Glyceraldehyde 3-phosphate <=> D-Erythrose 4-phosphate + D-Fructose 6-phosphate (R08575, EC 2.2.1.2). Catalysed by transaldolase: AU252_12915, AU252_21965.
8) D-Erythrose 4-phosphate + D-Xylulose 5-phosphate <=> D-Fructose 6-phosphate + D-Glyceraldehyde 3-phosphate. D-Fructose 6-phosphate + D-Glyceraldehyde 3-phosphate <=> D-Erythrose 4-phosphate + D-Xylulose 5-phosphate (R01067, EC 2.2.1.1). Catalysed by transketolase: AU252_12910, AU252_21960.
9) D-Fructose 6-phosphate <=> alpha-D-Glucose 6-phosphate. alpha-D-Glucose 6-phosphate <=> D-Fructose 6-phosphate (R13199, EC 5.3.1.9). Catalysed by glucose-6-phosphate isomerase: AU252_21970.
10) alpha-D-Glucose 6-phosphate <=> beta-D-Glucose 6-phosphate (R02739, EC 5.3.1.9). Catalysed by glucose-6-phosphate isomerase: AU252_21970.

## Reaction sequence 2
1) D-Ribulose 5-phosphate + Formaldehyde <=> D-arabino-Hex-3-ulose 6-phosphate (R05338, EC 4.1.2.43). Catalysed by 3-hexulose-6-phosphate synthase: AU252_12865.
2) D-arabino-Hex-3-ulose 6-phosphate <=> D-Fructose 6-phosphate (R05339, EC 5.3.1.27). Catalysed by 6-phospho-3-hexuloisomerase: AU252_12860.
3) D-Fructose 6-phosphate => D-Fructose 1,6-bisphosphate. ATP + D-Fructose 6-phosphate <=> ADP + D-Fructose 1,6-bisphosphate (R00756, EC 2.7.1.11). Catalysed by ATP-dependent phosphofructokinase / diphosphate-dependent phosphofructokinase: AU252_12935, AU252_16685.
4) D-Fructose 1,6-bisphosphate <=> D-Glyceraldehyde 3-phosphate. D-Fructose 1,6-bisphosphate <=> Glycerone phosphate + D-Glyceraldehyde 3-phosphate (R01068, EC 4.1.2.13). Catalysed by fructose-bisphosphate aldolase, class II: AU252_07600, AU252_12930.

## Further reactions
2-Dehydro-3-deoxy-6-phospho-D-gluconate <=> D-Glyceraldehyde 3-phosphate + Pyruvate (R05605, EC 4.1.2.14). Catalysed by 2-dehydro-3-deoxyphosphogluconate aldolase / (4S)-4-hydroxy-2-oxoglutarate aldolase: AU252_16240, AU252_14180.
D-Ribose 5-phosphate <=> 5-Phospho-alpha-D-ribose 1-diphosphate. ATP + D-Ribose 5-phosphate <=> AMP + 5-Phospho-alpha-D-ribose 1-diphosphate (R01049, EC 2.7.6.1). Catalysed by ribose-phosphate pyrophosphokinase: AU252_04035.
2-Dehydro-3-deoxy-D-gluconate => 2-Dehydro-3-deoxy-6-phospho-D-gluconate. ATP + 2-Dehydro-3-deoxy-D-gluconate <=> ADP + 2-Dehydro-3-deoxy-6-phospho-D-gluconate (R01541, EC 2.7.1.45). Catalysed by 2-dehydro-3-deoxygluconokinase: AU252_16245, AU252_14185.
D-Fructose 6-phosphate <=> D-Fructose 1,6-bisphosphate. Diphosphate + D-Fructose 6-phosphate <=> Orthophosphate + D-Fructose 1,6-bisphosphate (R00764, EC 2.7.1.90). Catalysed by ATP-dependent phosphofructokinase / diphosphate-dependent phosphofructokinase: AU252_12935, AU252_16685.
D-Fructose 1,6-bisphosphate => D-Fructose 6-phosphate. D-Fructose 1,6-bisphosphate + H2O <=> D-Fructose 6-phosphate + Orthophosphate (R00762, EC 3.1.3.11). Catalysed by fructose-1,6-bisphosphatase II: AU252_04210.
alpha-D-Glucose 6-phosphate <=> beta-D-Fructose 6-phosphate (R02740, EC 5.3.1.9). Catalysed by glucose-6-phosphate isomerase: AU252_21970.
D-Gluconic acid => 6-Phospho-D-gluconate. ATP + D-Gluconic acid <=> ADP + 6-Phospho-D-gluconate (R01737, EC 2.7.1.12). Catalysed by gluconokinase: AU252_04810, AU252_09665.
D-Glucono-1,5-lactone => D-Gluconic acid. D-Glucono-1,5-lactone + H2O <=> D-Gluconic acid (R01519, EC 3.1.1.17). Catalysed by gluconolactonase: AU252_01010.
D-Ribose <=> D-Ribose 5-phosphate. ATP + D-Ribose <=> ADP + D-Ribose 5-phosphate (R01051, EC 2.7.1.15). Catalysed by ribokinase: AU252_09525.
alpha-D-Ribose 1-phosphate <=> D-Ribose 5-phosphate (R01057, EC 5.4.2.2). Catalysed by phosphoglucomutase: AU252_09065.
2-Deoxy-D-ribose 5-phosphate <=> D-Glyceraldehyde 3-phosphate. 2-Deoxy-D-ribose 5-phosphate <=> D-Glyceraldehyde 3-phosphate + Acetaldehyde (R01066, EC 4.1.2.4). Catalysed by deoxyribose-phosphate aldolase: AU252_03965.
Deoxyribose <=> 2-Deoxy-D-ribose 5-phosphate. 2-Deoxy-D-ribose 5-phosphate + ADP <=> Deoxyribose + ATP (R02750, EC 2.7.1.15). Catalysed by ribokinase: AU252_09525.

This pathway is Pentose phosphate pathway - Pseudarthrobacter sulfonivorans.
KEGG pathway psul00030
Class: Metabolism > Carbohydrate metabolism

The pentose phosphate pathway is a process of glucose turnover that produces NADPH as reducing equivalents and pentoses as essential parts of nucleotides. There are two different phases in the pathway. One is irreversible oxidative phase in which glucose-6P is converted to ribulose-5P by oxidative decarboxylation, and NADPH is generated. The other is reversible non-oxidative phase in which phosphorylated sugars are interconverted to generate xylulose-5P, ribulose-5P, and ribose-5P. Phosphoribosyl pyrophosphate (PRPP) formed from ribose-5P is an activated compound used in the biosynthesis of histidine and purine/pyrimidine nucleotides. This pathway map also shows the Entner-Doudoroff pathway where 6-P-gluconate is dehydrated and then cleaved into pyruvate and glyceraldehyde-3P.

## Modules complete in this genome
Glucuronate degradation, glucuronate => pyruvate + glyceraldehyde-3P (M00061)
Formaldehyde assimilation, ribulose monophosphate pathway (M00345)
Pentose phosphate pathway (Pentose phosphate cycle) (M00004)
PRPP biosynthesis, ribose-5P => PRPP (M00005)
Pentose phosphate pathway, oxidative phase, glucose-6P => ribulose-5P (M00006)
Pentose phosphate pathway, non-oxidative phase, fructose-6P => ribose-5P (M00007)
